MapMan bin: Secondary metabolism > phenolics > p-coumaroyl-CoA biosynthesis > phenylalanine ammonia lyase activity > substrate(PAL) adaptor of regulatory SCF ubiquitin ligase (SAGL1)
Species: Marchantia polymorpha
Database: MapMan bin assignment (MapMan store resource 538)
Identifier: 9.2.1.1.3
Parent bin: Secondary metabolism > phenolics > p-coumaroyl-CoA biosynthesis > phenylalanine ammonia lyase activity

Genes assigned to this bin (1):
- mapoly0006s0289
